Pyridoxine 5'-phosphate biosynthesis in Paramagnetospirillum marisnigri

Class: Cofactor biosynthesis. Proteins placed by automatic annotation (unreviewed entries).

Sub-pathway: pyridoxine 5'-phosphate from D-erythrose 4-phosphate
Step 4 of 5: 4-hydroxythreonine-4-phosphate dehydrogenase (EC 1.1.1.262). Genes: pdxA (A6A04_14530, A0A178MUF1)
  4-(phosphooxy)-L-threonine + NAD(+) = 3-amino-2-oxopropyl phosphate + CO2 + NADH [RHEA:32275]
Step 5 of 5: pyridoxine 5'-phosphate synthase (EC 2.6.99.2). Genes: pdxJ (A6A04_17075, A0A178MQL7)
  3-amino-2-oxopropyl phosphate + 1-deoxy-D-xylulose 5-phosphate = pyridoxine 5'-phosphate + phosphate + 2 H2O + H(+) [RHEA:15265]
